Propanoate degradation in Clavibacter michiganensis subsp. michiganensis

Class: Organic acid metabolism. Proteins placed by automatic annotation (unreviewed entries).

Member: aconitate hydratase (EC 4.2.1.3). Genes: acnA (CMMCAS07_12810, A0A251XJA4)
  citrate = D-threo-isocitrate [RHEA:10336]
Member: methylisocitrate lyase (EC 4.1.3.30). Genes: prpB (CMMCAS07_02025, A0A251XJS0)
  (2S,3R)-3-hydroxybutane-1,2,3-tricarboxylate = pyruvate + succinate [RHEA:16809]
Member: 3-isopropylmalate dehydratase (EC 4.2.1.33). Genes: leuC (CMMCAS07_13510, A0A1Y3FJC3)
  (2R,3S)-3-isopropylmalate = (2S)-2-isopropylmalate [RHEA:32287]
